A KEGG organism pathway
Organism: Corynebacterium glaucum (Prokaryotes > Bacteria > Actinomycetota > Corynebacterium)
Derived from the reference map by orthology, which does not show that the pathway is active here.

Reaction sequence 1:
1) Acetyl-CoA <=> Acetyl phosphate. Acetyl-CoA + Orthophosphate <=> CoA + Acetyl phosphate (R00230, EC 2.3.1.8). Catalysed by phosphate acetyltransferase: pta (CGLAU_11005).
2) Acetyl phosphate <=> Acetate. ATP + Acetate <=> ADP + Acetyl phosphate (R00315, EC 2.7.2.1). Catalysed by acetate kinase: ackA (CGLAU_11000).

The pathway described above: Taurine and hypotaurine metabolism - Corynebacterium glaucum
KEGG pathway cgv00430
Class: Metabolism > Metabolism of other amino acids

Modules complete in this genome:
  Phosphate acetyltransferase-acetate kinase pathway, acetyl-CoA => acetate (M00579)
